Organism: Dioscorea dumetorum
Source: MapMan bin assignment (PLAZA 5.0)

Genes assigned to this bin (1):
- DDU739G0058

MapMan bin: Clade-specific metabolism > Brassicaceae > glucosinolate biosynthesis > methylthioalkylmalate isomerase heterodimer > large subunit
Identifier: 30.1.1.3.1
Parent bin: Clade-specific metabolism > Brassicaceae > glucosinolate biosynthesis > methylthioalkylmalate isomerase heterodimer
